Organism: Marchantia polymorpha
Source: MpolymorphaCyc enzyme list, placed on PMN pathways by enzyme name (computationally predicted pathway/genome database)

Reactions in order:
1. ATP + L-methionine + H2O => S-adenosyl-L-methionine + phosphate + diphosphate (EC 2.5.1.6)
   enzyme: methionine adenosyltransferase, encoded by Mapoly0657s0001, Mapoly0063s0075
   follows step 4
2. S-adenosyl-L-methionine + a demethylated methyl acceptor => S-adenosyl-L-homocysteine + a methylated methyl acceptor + H+ (EC 2.1.1)
   no enzyme is linked to this step in the database
3. S-adenosyl-L-homocysteine + H2O => L-homocysteine + adenosine (EC 3.3.1.1)
   enzyme: adenosylhomocysteinase, encoded by Mapoly0069s0006
4. 5-methyltetrahydropteroyl tri-L-glutamate + L-homocysteine => tetrahydropteroyl tri-L-glutamate + L-methionine (EC 2.1.1.14)
   enzyme: cobalamin-independent homocysteine transmethylase, encoded by Mapoly0028s0065, Mapoly0005s0150, Mapoly0158s0006

Genes (6): Mapoly0657s0001, Mapoly0063s0075, Mapoly0069s0006, Mapoly0028s0065, Mapoly0005s0150, Mapoly0158s0006

Pathway name: S-adenosyl-L-methionine cycle II

Identifier: PWY-5041
Synonyms: activated methyl cycle; SAM cycle
Pathway class: S-adenosyl-L-methionine Biosynthesis
Evidence in the reference record: computational

Summary (from the reference record of this pathway):
About 20% of methionine is used as a building block of proteins, and the rest of the methionine pool is converted to S-adenosyl-L-methionine (SAM) which is a methyl donor used for many cellular transmethylation reactions. Utilization of the methyl group of SAM is coupled by recycling of the homocysteinyl moiety and regeneration of methionine via the S-adenosyl-L-methionine cycle II (SAM cycle), also known as the activated methyl cycle. Within the SAM cycle, upon donating the methyl group, SAM is converted to S-adenosyl-L-homocysteine (SAH). SAH is then hydrolyzed to homocysteine by SAH hydrolase. The SAH hydrolase reaction is reversible and the equilibrium favors the synthesis of SAH not the hydrolysis of SAH. Thus removal of the hydrolysis products, homocysteine and adenosine, is critical to continual the SAM cycle, which is achieved by metabolizing homocysteine to methione via methione synthase. SAM is then regenerated from methionine to finish the cycle. The pathway is believed to occur universally in many organisms and is located in the cytosol[PMID 15024005]. The SAM cycle was shown to operate in young tea leaves where caffeine biosynthesis also occurs. The methyl group donated by SAM and the adenosine released from SAH were both incorporated to caffeine [PMID 11418110]. The methyl group is used in the three N-methylation steps of caffeine biosynthesis, whereas adenosine is one of the sources of the purine ring of caffeine.
